Clusters of the STRING functional association network
Organism: Helianthus annuus

EF-hand, calcium binding motif: A0A251RNT7, A0A251RQ14, A0A251RWB7, A0A251RWS8, A0A251RZF4, A0A251SAW8, A0A251SI83, A0A251SMU2, A0A251SVH3, CML18, A0A251TBM4, A0A251TSK5, A0A251TVN4, A0A251U0Z7, CML38
Mixed, incl. Cilium, and Negative regulation of defense response to bacterium: A0A251RNT7, A0A251RQ14, A0A251RWS8, A0A251RZF4, CML38
Regulation of nitric oxide metabolic process, and EF-hand, calcium binding motif: A0A251SI83, A0A251SMU2, A0A251SVH3, CML18, A0A251TBM4, A0A251U0Z7
EF-hand, calcium binding motif: A0A251RW77, ALLB3, CAST, A0A251SQ50, A0A251SZB3, A0A251T4A7, A0A251TJY8, CML41, A0A251TZH2, A0A251UDV2, A0A251UHQ9, A0A251UPK1, A0A251VED9, A0A251VKD0, A0A251VLN3, TCH2, A0A251VPK7
Mostly uncharacterized, incl. Neuron projection, and EF hand: ALLB3, CAST, A0A251TJY8, CML41, A0A251TZH2, A0A251UDV2, A0A251UHQ9, A0A251UPK1, A0A251VED9, A0A251VKD0, A0A251VLN3, TCH2
EF hand, and EF-hand, calcium binding motif: ALLB3, CAST, CML41, A0A251TZH2, A0A251UHQ9, A0A251VED9, A0A251VLN3
EF-hand, calcium binding motif: A0A251RW77, A0A251SQ50, A0A251SZB3, A0A251T4A7, A0A251VPK7
Respiratory burst NADPH oxidase, and Calcium-dependent protein kinase activity: A0A251RKK4, ATCDPK1, CPK13, A0A251S3L5, A0A251S528, A0A251S768, CPK26, CPK17, A0A251SRC2, A0A251SWB5, A0A251T1Z6, A0A251T6A6, CPK20, A0A251TFX5, A0A251TLX9, RBOHD, CCAMK, CPK28, A0A251U0B5, A0A251U398, A0A251U7C2, A0A251U7G8, A0A251U7Y9, CDPK6, A0A251UCY9, RBOHE, CPK34, A0A251UPH6, RBOHB-2, PR1B, A0A251UW29, A0A251V2C7, CPK16, RBOHC, A0A251VIT1, A0A251VRE6
Respiratory burst NADPH oxidase, and Calcium-dependent protein kinase activity: A0A251RKK4, ATCDPK1, A0A251S3L5, A0A251S528, A0A251S768, CPK26, CPK17, A0A251SRC2, A0A251SWB5, A0A251T6A6, A0A251TFX5, A0A251TLX9, RBOHD, CCAMK, CPK28, A0A251U7C2, A0A251U7G8, A0A251U7Y9, CDPK6, A0A251UCY9, RBOHE, CPK34, A0A251UPH6, RBOHB-2, A0A251V2C7, CPK16, RBOHC, A0A251VIT1
Respiratory burst NADPH oxidase, and Calcium-dependent protein kinase activity: A0A251RKK4, ATCDPK1, A0A251S3L5, CPK26, CPK17, A0A251SRC2, A0A251SWB5, A0A251T6A6, A0A251TFX5, A0A251TLX9, RBOHD, CCAMK, CPK28, A0A251U7C2, A0A251U7G8, A0A251U7Y9, CDPK6, RBOHE, RBOHB-2, A0A251V2C7, CPK16, RBOHC, A0A251VIT1
Respiratory burst NADPH oxidase, and Calcium-dependent protein kinase activity: A0A251RKK4, ATCDPK1, A0A251S3L5, A0A251SRC2, A0A251SWB5, A0A251T6A6, A0A251TFX5, CPK28, A0A251U7G8, A0A251U7Y9, RBOHE, RBOHB-2, CPK16, RBOHC
Respiratory burst NADPH oxidase, and Calcium-dependent protein kinase activity: A0A251S3L5, A0A251SWB5, CPK28, A0A251U7G8, A0A251U7Y9, RBOHB-2, CPK16, RBOHC
Respiratory burst NADPH oxidase, and Calcium-dependent protein kinase activity: A0A251TLX9, RBOHD, CCAMK, CDPK6, A0A251V2C7, A0A251VIT1
Venom allergen 5-like, and Calcium-dependent protein kinase activity: CPK13, A0A251T1Z6, A0A251U0B5, A0A251U398, PR1B, A0A251UW29
Calcium-dependent protein kinase activity, and Heat shock factor: A0A251RUE4, A0A251S136, A0A251SZ93, A0A251UTP9, A0A251VCW5, A0A251VSN2
Mostly uncharacterized, incl. Thioredoxin, and Negative regulation of defense response to bacterium: A0A251SP18, A0A251T2I5, A0A251T9M4, A0A251TE65, CALM-2, CPK7, TRXH1-2, A0A251TZZ1, A0A251UD38, CALM3, A0A251V082, A0A251V2W6, A0A251V7X6, A0A251VF41, A0A251VHE3, CPK32
Mixed, incl. Negative regulation of defense response to bacterium, and Calcium-dependent protein kinase activity: A0A251T2I5, A0A251T9M4, CALM3, A0A251VF41, A0A251VHE3, CPK32
Mixed, incl. Thioredoxin, and Histone H3/CENP-A: CALM-2, TRXH1-2, A0A251UD38, A0A251V082, A0A251V2W6
Mixed, incl. Flap-structured DNA binding, and Serine-threonine protein phosphatase, N-terminal: A0A251RWH1, ATGR1, A0A251SEY5, A0A251SH71, PP13, hsp17
Mixed, incl. EF hand, and Sulfur compound catabolic process: A0A251S0F7, A0A251TNN2, A0A251UZQ6, A0A251V6Z3, A0A251VP20
Eukaryotic translation initiation factor 2B complex, and Eukaryotic translation initiation factor 2 complex: A0A251S5U7, A0A251SB31, A0A251SL51, A0A251SSB5, A0A251T574, A0A251T610, IF2G, A0A251TH31, EI2BD, A0A251UFW9, A0A251USK4, GCN2, A0A251VCM4, IF2A, A0A251VTB1
Mixed, incl. (+)-Abscisic acid 8-hydroxylase activity, and Fertilization: PYL4, A0A251SCA9, A0A251TPF2, A0A251U7C1, A0A251UBR8, A0A251UBU8, CNGC1, A0A251UID1, A0A251VKC0, A0A251VSI4
Eukaryotic translation initiation factor 2B complex, and Initiation factor eIF2 gamma, domain 2: A0A251S5U7, A0A251SB31, A0A251SSB5, A0A251T574, IF2G, A0A251TH31, EI2BD, A0A251UFW9, A0A251USK4, IF2A
Mixed, incl. (+)-Abscisic acid 8-hydroxylase activity, and cGMP binding: A0A251TPF2, A0A251UBR8, A0A251UBU8, CNGC1, A0A251VKC0
Mixed, incl. (+)-Abscisic acid 8-hydroxylase activity, and Polyketide cyclase/dehydrase: PYL4, A0A251SCA9, A0A251U7C1, A0A251UID1, A0A251VSI4
Eukaryotic translation initiation factor 2B complex: A0A251S5U7, A0A251SSB5, A0A251T574, EI2BD, IF2A
Mixed, incl. RHO GTPases Activate WASPs and WAVEs, and Actin family: A0A251RLZ4, ATFIM1, A0A251RSP5, A0A251RTB6, A0A251RXI2, CAPZA, DIS1, A0A251S103, A0A251S1U5, A0A251S277, A0A251S4M0, A0A251S4P1, ACTM, A0A251SBD5, A0A251SH38, A0A251SI61, A0A251SID9, A0A251SJ90, ARP2, A0A251SNY3, A0A251STC7, PROF1, A0A251SY84, ACT1-2, A0A251T1Z7, A0A251T275, A0A251T605, A0A251T9T4, A0A251TCP5, A0A251TIR3, A0A251TK46, A0A251TKV5, CAP1, A0A251TP50, ARPC2A, A0A251U1D2, A0A251U1X2, A0A251U5I2, A0A251U6M3, ATARP8, A0A251U8E6, A0A251UDX4, ARPC3, CRK-2, A0A251V1V8, ATARP7, A0A251V4T2, A0A251VA59, A0A251VHD4, UPTG2, A0A251VIH6, A0A251VK87, ARPC4, A0A251VQP3, arpc2b
Mixed, incl. RHO GTPases Activate WASPs and WAVEs, and Actin family: A0A251RSP5, A0A251RTB6, A0A251RXI2, CAPZA, DIS1, A0A251S103, A0A251S1U5, A0A251S277, A0A251S4M0, A0A251S4P1, ACTM, A0A251SBD5, A0A251SH38, A0A251SI61, A0A251SID9, ARP2, A0A251SNY3, A0A251STC7, PROF1, A0A251SY84, ACT1-2, A0A251T1Z7, A0A251T275, A0A251T605, A0A251T9T4, A0A251TCP5, A0A251TIR3, A0A251TK46, A0A251TKV5, CAP1, A0A251TP50, ARPC2A, A0A251U1D2, A0A251U5I2, A0A251U6M3, ATARP8, A0A251U8E6, A0A251UDX4, ARPC3, CRK-2, A0A251V1V8, ATARP7, A0A251V4T2, A0A251VA59, A0A251VHD4, UPTG2, ARPC4, A0A251VQP3, arpc2b
Mixed, incl. RHO GTPases Activate WASPs and WAVEs, and Actin family: A0A251RSP5, A0A251RTB6, A0A251RXI2, CAPZA, DIS1, A0A251S103, A0A251S1U5, A0A251S277, A0A251S4M0, A0A251S4P1, ACTM, A0A251SBD5, A0A251SH38, A0A251SID9, ARP2, A0A251SNY3, A0A251STC7, A0A251SY84, ACT1-2, A0A251T1Z7, A0A251T605, A0A251T9T4, A0A251TCP5, A0A251TIR3, A0A251TK46, A0A251TKV5, CAP1, A0A251TP50, ARPC2A, A0A251U5I2, A0A251U6M3, ATARP8, A0A251U8E6, ARPC3, CRK-2, A0A251V1V8, ATARP7, A0A251V4T2, A0A251VHD4, UPTG2, ARPC4, A0A251VQP3, arpc2b
Mixed, incl. Arp2/3 complex-mediated actin nucleation, and Actin family: A0A251RSP5, A0A251RTB6, A0A251RXI2, CAPZA, DIS1, A0A251S103, A0A251S1U5, A0A251S4P1, ACTM, A0A251SH38, A0A251SID9, ARP2, A0A251SNY3, A0A251STC7, A0A251SY84, ACT1-2, A0A251T1Z7, A0A251T605, A0A251T9T4, A0A251TCP5, A0A251TIR3, A0A251TK46, A0A251TKV5, A0A251TP50, ARPC2A, A0A251U5I2, A0A251U6M3, ATARP8, A0A251U8E6, ARPC3, CRK-2, A0A251V1V8, ATARP7, A0A251V4T2, UPTG2, ARPC4, A0A251VQP3, arpc2b
Arp2/3 complex-mediated actin nucleation, and Actin family: A0A251RTB6, CAPZA, DIS1, A0A251S103, A0A251S1U5, A0A251S4P1, ACTM, A0A251SH38, A0A251SID9, ARP2, A0A251SY84, ACT1-2, A0A251T605, A0A251T9T4, A0A251TCP5, A0A251TIR3, A0A251TK46, A0A251TKV5, A0A251TP50, ARPC2A, A0A251U5I2, A0A251U6M3, ATARP8, A0A251U8E6, ARPC3, CRK-2, ATARP7, UPTG2, ARPC4, A0A251VQP3, arpc2b
Arp2/3 complex-mediated actin nucleation, and Actin family: CAPZA, DIS1, A0A251S103, A0A251S1U5, A0A251S4P1, ACTM, A0A251SH38, A0A251SID9, ARP2, A0A251T605, A0A251T9T4, A0A251TCP5, A0A251TIR3, A0A251TK46, A0A251TKV5, A0A251TP50, ARPC2A, A0A251U5I2, ATARP8, A0A251U8E6, ARPC3, CRK-2, ATARP7, ARPC4, A0A251VQP3, arpc2b
Arp2/3 complex-mediated actin nucleation, and Actin: DIS1, A0A251S103, A0A251S1U5, A0A251S4P1, ACTM, A0A251SH38, A0A251SID9, ARP2, A0A251T9T4, A0A251TCP5, ARPC2A, A0A251U5I2, ATARP8, A0A251U8E6, ARPC3, CRK-2, ATARP7, ARPC4, A0A251VQP3, arpc2b
Arp2/3 complex-mediated actin nucleation, and Cytochrome c oxidase assembly protein COX16: DIS1, A0A251S103, A0A251S1U5, A0A251S4P1, A0A251SH38, A0A251SID9, ARP2, ARPC2A, A0A251U5I2, A0A251U8E6, ARPC3, CRK-2, ARPC4, A0A251VQP3, arpc2b
Arp2/3 complex-mediated actin nucleation: DIS1, A0A251S103, A0A251S1U5, ARP2, ARPC2A, ARPC3, CRK-2, ARPC4, A0A251VQP3, arpc2b
Arp2/3 complex-mediated actin nucleation: ARP2, ARPC2A, ARPC3, CRK-2, ARPC4
Actin capping, and Positive regulation of protein depolymerization: CAPZA, A0A251T605, A0A251TIR3, A0A251TK46, A0A251TP50
Profilin conserved site, and Actin depolymerisation factor/cofilin -like domains: A0A251SY77, A0A251TFB2, PROF1-2, ADF7, A0A251VH16
cAMP-mediated signaling, and Actin depolymerisation factor/cofilin -like domains: CAP2, ATCAP1, A0A251TSB5, A0A251UFY8, A0A251V597
Mixed, incl. Small GTPase mediated signal transduction, and Formin-like family, plant: A0A251RM25, A0A251RNF9, A0A251RPF7, A0A251RQJ8, A0A251RS37, RAC7, A0A251RX36, A0A251RX79, A0A251RXE7, A0A251RXG9, A0A251RY64, A0A251RYP2, A0A251S2B7, A0A251S4C0, A0A251S7D5, ATFH8, A0A251S8K1, A0A251S9G9, A0A251SDQ1, A0A251SEN1, A0A251SFQ8, ZWI, GRL, RHO1, A0A251T265, A0A251T729, A0A251T766, A0A251T9Z7, A0A251TMD6, A0A251TNL8, ARAC7, A0A251TS94, A0A251TWB7, A0A251TY39, RAC3, A0A251U776, A0A251U8H5, A0A251UBV2, A0A251UG50, SPK1, A0A251UPH4, A0A251URR8, A0A251USY0, A0A251UU84, PIR, ABIL1, A0A251V4R5, A0A251V8J3, A0A251VEA8, A0A251VJX5, A0A251VKP1, A0A251VQX9, A0A251VU81
